# Inositol phosphate metabolism - Mesorhizobium sp. WSM1497
KEGG pathway mesw00562
Organism: Mesorhizobium sp. WSM1497 (Prokaryotes > Bacteria > Alphaproteobacteria > Mesorhizobium)
Projected from a reference pathway through KEGG orthologs, so not all of it need apply to this organism.
Class: Metabolism > Carbohydrate metabolism

Reactions
* 1D-myo-Inositol 3-phosphate => myo-Inositol. 1D-myo-Inositol 3-phosphate + H2O <=> myo-Inositol + Orthophosphate (R01187, EC 3.1.3.25). Catalysed by myo-inositol-1(or 4)-monophosphatase: A9K65_006540, A9K65_025230.
* 1-Phosphatidyl-D-myo-inositol => Inositol 1-phosphate. 1-Phosphatidyl-D-myo-inositol + H2O <=> Inositol 1-phosphate + 1,2-Diacyl-sn-glycerol (R03332, EC 3.1.4.3). Catalysed by phospholipase C: A9K65_013810.
* Inositol 1-phosphate => myo-Inositol. Inositol 1-phosphate + H2O <=> myo-Inositol + Orthophosphate (R01185, EC 3.1.3.25). Catalysed by myo-inositol-1(or 4)-monophosphatase: A9K65_006540, A9K65_025230.
* myo-Inositol <=> 2,4,6/3,5-Pentahydroxycyclohexanone. myo-Inositol + NAD+ <=> 2,4,6/3,5-Pentahydroxycyclohexanone + NADH + H+ (R01183, EC 1.1.1.18). Catalysed by myo-inositol 2-dehydrogenase / D-chiro-inositol 1-dehydrogenase: A9K65_002485.
* 2,4,6/3,5-Pentahydroxycyclohexanone <=> 3D-3,5/4-Trihydroxycyclohexane-1,2-dione. 2,4,6/3,5-Pentahydroxycyclohexanone <=> 3D-3,5/4-Trihydroxycyclohexane-1,2-dione + H2O (R02782, EC 4.2.1.44). Catalysed by inosose dehydratase: A9K65_002535, A9K65_012980.
* 3D-3,5/4-Trihydroxycyclohexane-1,2-dione => 5-Deoxy-D-glucuronate. 3D-3,5/4-Trihydroxycyclohexane-1,2-dione + H2O <=> 5-Deoxy-D-glucuronate (R08603, EC 3.7.1.22). Catalysed by 3D-(3,5/4)-trihydroxycyclohexane-1,2-dione acylhydrolase (decyclizing): A9K65_002530.
* 5-Deoxy-D-glucuronate <=> 2-Deoxy-5-keto-D-gluconic acid (R08503, EC 5.3.1.30). Catalysed by 5-deoxy-glucuronate isomerase: A9K65_002545.
* 2-Deoxy-5-keto-D-gluconic acid => 2-Deoxy-5-keto-D-gluconic acid 6-phosphate. 2-Deoxy-5-keto-D-gluconic acid + ATP <=> 2-Deoxy-5-keto-D-gluconic acid 6-phosphate + ADP (R05661, EC 2.7.1.92). Catalysed by 5-dehydro-2-deoxygluconokinase: A9K65_002525.
* 3-Oxopropanoate => Acetyl-CoA. 3-Oxopropanoate + CoA + NAD+ <=> Acetyl-CoA + CO2 + NADH + H+ (R00705, EC 1.2.1.18, 1.2.1.27). Catalysed by malonate-semialdehyde dehydrogenase (acetylating) / methylmalonate-semialdehyde dehydrogenase: A9K65_006325.
* 3-Oxopropanoate => Acetyl-CoA. 3-Oxopropanoate + CoA + NADP+ <=> Acetyl-CoA + CO2 + NADPH + H+ (R00706, EC 1.2.1.18). Catalysed by malonate-semialdehyde dehydrogenase (acetylating) / methylmalonate-semialdehyde dehydrogenase: A9K65_006325.
* Glycerone phosphate => D-Glyceraldehyde 3-phosphate. D-Glyceraldehyde 3-phosphate <=> Glycerone phosphate (R01015, EC 5.3.1.1). Catalysed by triosephosphate isomerase (TIM): A9K65_022075.
* myo-Inositol 4-phosphate => myo-Inositol. myo-Inositol 4-phosphate + H2O <=> myo-Inositol + Orthophosphate (R01186, EC 3.1.3.25). Catalysed by myo-inositol-1(or 4)-monophosphatase: A9K65_006540, A9K65_025230.
* D-Glucose 6-phosphate <=> 1D-myo-Inositol 3-phosphate (R07324, EC 5.5.1.4). Catalysed by myo-inositol-1-phosphate synthase: A9K65_029750.
* 1D-chiro-Inositol <=> 1-Keto-D-chiro-inositol. 1D-chiro-Inositol + NAD+ <=> 1-Keto-D-chiro-inositol + NADH + H+ (R09951, EC 1.1.1.369). Catalysed by myo-inositol 2-dehydrogenase / D-chiro-inositol 1-dehydrogenase: A9K65_002485.
* 1-Keto-D-chiro-inositol <=> 2,4,6/3,5-Pentahydroxycyclohexanone (R09952, EC 5.3.99.11). Catalysed by 2-keto-myo-inositol isomerase: A9K65_031590, A9K65_031680.
